# Folate transport and metabolism - Rivularia sp. PCC 7116
KEGG pathway riv04981
Organism: Rivularia sp. PCC 7116 (Prokaryotes > Bacteria > Cyanobacteriota > Rivularia)
The steps and any description are KEGG's general ones. This genome's genes are matched to them by orthology.
Class: Organismal Systems > Digestive system

Genes:
- Riv7116_1130: 5,10-methenyltetrahydrofolate synthetase [K01934; EC 6.3.3.2]
- Riv7116_4195: glycine/serine hydroxymethyltransferase [K00600; EC 2.1.2.1]
- Riv7116_1571: methionine synthase (B12-dependent) [K00548; EC 2.1.1.13]
